ATP-dependent chromatin remodeling - Citrus sinensis (Valencia orange)
KEGG pathway cit03082
Organism: Citrus sinensis (Valencia orange) (Eukaryotes > Plants > Eudicots > Rue family)
Genes are placed on KEGG's reference pathway by orthology. The organism may not use every step.
Class: Genetic Information Processing > Chromosome

## Genes
102630394: ISWI chromatin-remodeling complex ATPase CHR11 isoform X1 [K11654; EC 5.6.2.-]
102618948: DNA polymerase II subunit B4 isoform X1 [K02326; EC 2.7.7.7]
102606687: WD-40 repeat-containing protein MSI4-like [K10752]
102608815: WD-40 repeat-containing protein MSI1 [K10752]
102609856: WD-40 repeat-containing protein MSI4 [K10752]
102628661: WD-40 repeat-containing protein MSI3 [K10752]
102621881: CHD3-type chromatin-remodeling factor PICKLE isoform X1 [K11643; EC 5.6.2.-]
102612639: histone deacetylase 17 isoform X2 [K06067; EC 3.5.1.98]
102617679: histone deacetylase 6 [K06067; EC 3.5.1.98]
102626043: histone deacetylase 19 [K06067; EC 3.5.1.98]
102610032: ATP-dependent helicase BRM isoform X1 [K11647; EC 5.6.2.-]
127901208: ATP-dependent helicase BRM-like isoform X1 [K11647; EC 5.6.2.-]
102630390: chromatin structure-remodeling complex protein BSH [K11648]
102607635: SWI/SNF complex subunit SWI3B [K11649]
102609330: SWI/SNF complex subunit SWI3D isoform X1 [K11649]
102615206: SWI/SNF complex subunit SWI3C [K11649]
102625519: SWI/SNF complex subunit SWI3A isoform X2 [K11649]
102609965: SWI/SNF complex component SNF12 homolog [K11650]
102630009: SWI/SNF complex component SNF12 homolog [K11650]
102619533: actin-related protein 4 isoform X1 [K11340]
102614471: uncharacterized protein LOC102614471 [K22184]
102619091: uncharacterized protein LOC102619091 [K22184]
102619603: uncharacterized protein LOC102619603 isoform X1 [K22184]
102624873: uncharacterized protein LOC102624873 [K22184]
102628786: chromatin-remodeling ATPase INO80 isoform X1 [K11665; EC 5.6.2.-]
102617798: protein EIN6 ENHANCER [K11667]
102612912: uncharacterized protein LOC102612912 [K11671]
112495482: uncharacterized protein LOC112495482 [K11671]
102614060: ubiquitin carboxyl-terminal hydrolase 2 [K05610; EC 3.4.19.12]
102608634: RuvB-like protein 1 [K04499; EC 5.6.2.4]
102628941: uncharacterized protein LOC102628941 [K11338; EC 5.6.2.3]
102620660: actin-related protein 5 isoform X1 [K11672]
102628953: actin-related protein 9 isoform X1 [K11673]
102629545: protein PHOTOPERIOD-INDEPENDENT EARLY FLOWERING 1 isoform X2 [K11661; EC 5.6.2.-]
102615873: SWR1-complex protein 4 isoform X1 [K11324]
102615265: transcription initiation factor TFIID subunit 14b [K11341]
102629041: transcription initiation factor TFIID subunit 14b-like isoform X1 [K11341]
102628304: SWR1 complex subunit 2 [K11664]
102608696: probable histone H2A.5 [K11251]
102609655: histone H2A.6 [K11251]
102610066: probable histone H2A variant 3 [K11251]
102612477: histone H2A variant 1 [K11251]
102618811: histone H2AX [K11251]
102619114: histone H2AX [K11251]
102620198: probable histone H2A variant 3 [K11251]
102620423: histone H2AX [K11251]
102624415: histone H2A [K11251]
102626838: histone H2A [K11251]
102615138: actin-related protein 6 [K11662]
102616629: SWR1 complex subunit 6 [K11663]
102618003: uncharacterized protein LOC102618003 [K08874]
102619381: protein MRG2-like isoform X1 [K11339]
102625664: protein MRG1 isoform X1 [K11339]
102612653: uncharacterized protein LOC102612653 [K11322]
102608676: chromatin modification-related protein eaf6 isoform X1 [K11344]
102617199: uncharacterized protein LOC102617199 [K11344]
